# Phenylalanine, tyrosine and tryptophan biosynthesis - Streptococcus nasisuis ZY1909104
KEGG pathway snas00400
Organism: Streptococcus nasisuis ZY1909104
Genes are placed on KEGG's reference pathway by orthology. The organism may not use every step.
Only part of this genome's gene assignments is listed here.
Class: Metabolism > Amino acid metabolism

Reactions
- 2-Dehydro-3-deoxy-D-arabino-heptonate 7-phosphate => 3-Dehydroquinate. 2-Dehydro-3-deoxy-D-arabino-heptonate 7-phosphate <=> 3-Dehydroquinate + Orthophosphate (R03083, EC 4.2.3.4). Catalysed by 3-dehydroquinate synthase: aroB (AB1F57_09000).
